A KEGG organism pathway
Organism: Skermanella mucosa (Prokaryotes > Bacteria > Alphaproteobacteria > Skermanella)
Derived from the reference map by orthology, which does not show that the pathway is active here.

Reaction sequence 1 (genes listed for only part of it)
(1) Geranylgeranyl diphosphate => Prephytoene diphosphate. 2 Geranylgeranyl diphosphate <=> Diphosphate + Prephytoene diphosphate (R02065, EC 2.5.1.32). Catalysed by 15-cis-phytoene synthase: JL100_008885.
(2) Prephytoene diphosphate => 15-cis-Phytoene. Prephytoene diphosphate <=> Diphosphate + 15-cis-Phytoene (R04218, EC 2.5.1.32). Catalysed by 15-cis-phytoene synthase: JL100_008885.
(3) 15-cis-Phytoene => 15,9'-dicis-Phytofluene. Reaction R09653. No gene is listed for this step.
(4) 15,9'-dicis-Phytofluene => 9,15,9'-tricis-zeta-Carotene. Reaction R09654. No gene is listed for this step.
(5) 9,15,9'-tricis-zeta-Carotene => 9,9'-dicis-zeta-Carotene. Reaction R09655. No gene is listed for this step.
(6) 9,9'-dicis-zeta-Carotene => 7,9,9'-tricis-Neurosporene. Reaction R09656. No gene is listed for this step.
(7) 7,9,9'-tricis-Neurosporene => 7,9,7',9'-tetracis-Lycopene. Reaction R09658. No gene is listed for this step.
(8) 7,9,7',9'-tetracis-Lycopene => Lycopene. Reaction R07512. No gene is listed for this step.
(9) From the product of step 2: 15-cis-Phytoene => all-trans-Phytofluene. 15-cis-Phytoene + Acceptor <=> all-trans-Phytofluene + Reduced acceptor (R09692, EC 1.3.99.28, 1.3.99.29, 1.3.99.31). Catalysed by phytoene desaturase: crtI (JL100_001160), JL100_008880.
(10) all-trans-Phytofluene => all-trans-zeta-Carotene. all-trans-Phytofluene + Acceptor <=> all-trans-zeta-Carotene + Reduced acceptor (R04787, EC 1.3.99.28, 1.3.99.29, 1.3.99.31). Catalysed by phytoene desaturase: crtI, JL100_008880.
(11) all-trans-zeta-Carotene => all-trans-Neurosporene. all-trans-zeta-Carotene + Reduced acceptor + Oxygen <=> all-trans-Neurosporene + 2 H2O + Acceptor (R04798, EC 1.3.99.26, 1.3.99.28, 1.3.99.31). Catalysed by phytoene desaturase: crtI, JL100_008880.
(12) all-trans-Neurosporene => Lycopene. all-trans-Neurosporene + Reduced acceptor + Oxygen <=> Lycopene + Acceptor + 2 H2O (R04800, EC 1.3.99.26, 1.3.99.31). Catalysed by phytoene desaturase: crtI, JL100_008880.

Reaction sequence 2
(1) Lycopene => 1-Hydroxy-1,2-dihydrolycopene. Lycopene + H2O <=> 1-Hydroxy-1,2-dihydrolycopene (R07519, EC 4.2.1.131). Catalysed by carotenoid 1,2-hydratase: JL100_008895.
(2) 1-Hydroxy-1,2-dihydrolycopene => 3,4-Dehydrorhodopin. 1-Hydroxy-1,2-dihydrolycopene + Acceptor <=> 3,4-Dehydrorhodopin + Reduced acceptor (R07520, EC 1.3.99.27). Catalysed by 1-hydroxycarotenoid 3,4-desaturase: crtI (JL100_008900).
(3) 3,4-Dehydrorhodopin => Anhydrorhodovibrin. 3,4-Dehydrorhodopin + S-Adenosyl-L-methionine <=> Anhydrorhodovibrin + S-Adenosyl-L-homocysteine (R07521, EC 2.1.1.210). Catalysed by demethylspheroidene O-methyltransferase: JL100_008910.
(4) Anhydrorhodovibrin => Rhodovibrin. Anhydrorhodovibrin + H2O <=> Rhodovibrin (R07522, EC 4.2.1.131). Catalysed by carotenoid 1,2-hydratase: JL100_008895.
(5) Rhodovibrin <=> Hydroxyspirilloxanthin (R07523, EC 1.3.99.27). Catalysed by 1-hydroxycarotenoid 3,4-desaturase: crtI.
(6) Hydroxyspirilloxanthin => Spirilloxanthin. Hydroxyspirilloxanthin + S-Adenosyl-L-methionine <=> Spirilloxanthin + S-Adenosyl-L-homocysteine (R07524, EC 2.1.1.210). Catalysed by demethylspheroidene O-methyltransferase: JL100_008910.

Further reactions
* 4,4'-Diaponeurosporen-4-al => 4,4'-Diaponeurosporenic acid. 4,4'-Diaponeurosporen-4-al + Reduced acceptor + Oxygen <=> 4,4'-Diaponeurosporenic acid + Acceptor + H2O (R09728, EC 1.2.99.-). Catalysed by diapolycopene oxygenase: crtI (JL100_001155).
* gamma-Carotene => 1'-Hydroxy-gamma-carotene. gamma-Carotene + H2O <=> 1'-Hydroxy-gamma-carotene (R07516, EC 4.2.1.131). Catalysed by carotenoid 1,2-hydratase: JL100_008895.
* 1'-Hydroxy-1',2'-dihydro-beta,psi-caroten-4'-one => Thiothece-474. 1'-Hydroxy-1',2'-dihydro-beta,psi-caroten-4'-one + S-Adenosyl-L-methionine <=> Thiothece-474 + S-Adenosyl-L-homocysteine (R12753, EC 2.1.1.210). Catalysed by demethylspheroidene O-methyltransferase: JL100_008910.
* Prephytoene diphosphate => 15-cis-Phytoene. Prephytoene diphosphate <=> all-trans-Phytoene + Diphosphate (R07270, EC 2.5.1.32). Catalysed by 15-cis-phytoene synthase: JL100_008885.
* all-trans-Neurosporene => Chloroxanthin. all-trans-Neurosporene + H2O <=> Chloroxanthin (R07532, EC 4.2.1.131). Catalysed by carotenoid 1,2-hydratase: JL100_008895.
* Chloroxanthin => 3,4-Dihydrospheroidene. Chloroxanthin + S-Adenosyl-L-methionine <=> 3,4-Dihydrospheroidene + S-Adenosyl-L-homocysteine (R07533, EC 2.1.1.210). Catalysed by demethylspheroidene O-methyltransferase: JL100_008910.
* Chloroxanthin <=> Demethylspheroidene (R07534, EC 1.3.99.27). Catalysed by 1-hydroxycarotenoid 3,4-desaturase: crtI.
* Demethylspheroidene => Spheroidene. Demethylspheroidene + S-Adenosyl-L-methionine <=> Spheroidene + S-Adenosyl-L-homocysteine (R07535, EC 2.1.1.210). Catalysed by demethylspheroidene O-methyltransferase: JL100_008910.
* Spheroidene => Hydroxyspheroidene. Spheroidene + H2O <=> Hydroxyspheroidene (R07536, EC 4.2.1.131). Catalysed by carotenoid 1,2-hydratase: JL100_008895.
* Spheroidenone => Hydroxyspheroidenone. Spheroidenone + H2O <=> Hydroxyspheroidenone (R07539, EC 4.2.1.131). Catalysed by carotenoid 1,2-hydratase: JL100_008895.
* 1-Hydroxy-1,2-dihydrolycopene => 3,4-Dihydroanhydrorhodovibrin. 1-Hydroxy-1,2-dihydrolycopene + S-Adenosyl-L-methionine <=> 3,4-Dihydroanhydrorhodovibrin + S-Adenosyl-L-homocysteine (R07527, EC 2.1.1.210). Catalysed by demethylspheroidene O-methyltransferase: JL100_008910.
* 3,4-Dihydroanhydrorhodovibrin => 3',4'-Dihydrorhodovibrin. 3,4-Dihydroanhydrorhodovibrin + H2O <=> 3',4'-Dihydrorhodovibrin (R07528, EC 4.2.1.131). Catalysed by carotenoid 1,2-hydratase: JL100_008895.
* 3',4'-Dihydrorhodovibrin => 3,4,3',4'-Tetrahydrospirilloxanthin. 3',4'-Dihydrorhodovibrin + S-Adenosyl-L-methionine <=> 3,4,3',4'-Tetrahydrospirilloxanthin + S-Adenosyl-L-homocysteine (R07529, EC 2.1.1.210). Catalysed by demethylspheroidene O-methyltransferase: JL100_008910.
* 4,4'-Diaponeurosporene => 4,4'-Diaponeurosporenic acid. 4,4'-Diaponeurosporene + 3 Reduced acceptor + 3 Oxygen <=> 4,4'-Diaponeurosporenic acid + 3 Acceptor + 4 H2O (R07654). Catalysed by diapolycopene oxygenase: crtI.
* 4,4'-Diapolycopene => 4,4'-Diapolycopenedial. 4,4'-Diapolycopene + 4 Reduced acceptor + 4 Oxygen <=> 4,4'-Diapolycopenedial + 4 Acceptor + 6 H2O (R09671, EC 1.14.99.44). Catalysed by diapolycopene oxygenase: crtI.
* Chlorobactene => Hydroxychlorobactene. Chlorobactene + H2O <=> Hydroxychlorobactene (R07543, EC 4.2.1.131). Catalysed by carotenoid 1,2-hydratase: JL100_008895.
* 1'-Hydroxy-gamma-carotene <=> 1'-Hydroxytorulene (R07517, EC 1.14.99.-). Catalysed by 1-hydroxycarotenoid 3,4-desaturase: crtI.

Name of this pathway: Carotenoid biosynthesis - Skermanella mucosa
KEGG pathway smuc00906
Class: Metabolism > Metabolism of terpenoids and polyketides

Modules complete in this genome
* Lycopene biosynthesis, geranylgeranyl-PP => lycopene (M00097)
* Spirilloxanthin biosynthesis, bacteria, lycopene => spirilloxanthin (M01039)
